One subsystem of Gut microbiome atlas model msp_1024, a genome-scale metabolic model of uncultured Selenomonadales bacterium RUG048 (metagenomic species pangenome msp_1024): 4 reactions.
The model file names no subsystems; reactions are grouped by the subsystem or pathway that their identifiers have in BiGG, VMH, KEGG or MetaCyc, so a group may be only a fragment of its pathway.

1. beta-D-Galactosyl-1,4-beta-D-glucosylceramide galactohydrolase, EC 3.2.1.23
   H2O + LacCer => beta D-Galactose + Glucocerebroside  (cytosol)

2. D-Glucosyl-N-acylsphingosine glucohydrolase, EC 3.2.1.45
   H2O + Glucocerebroside => D-Glucose + Ceramide  (cytosol)

3. Acylneuraminyl hydrolase, EC 3.2.1.18
   H2O + GM4 => Neu5Ac + Cerebroside  (cytosol)

4. beta-D-Galactosyl-1,4-beta-D-glucosylceramide galactohydrolase, EC 3.2.1.23
   H2O + LacCer => Galactose + Glucocerebroside  (cytosol)

Subsystem: Sphingolipid metabolism